FAD biosynthesis in Methylacidiphilum caldifontis

Class: Cofactor biosynthesis. Proteins placed by automatic annotation (unreviewed entries).

Sub-pathway: FAD from FMN
Step 1 of 1: FAD synthase (EC 2.7.7.2); riboflavin kinase (EC 2.7.1.26). Genes: A7Q10_00165 (A0A4Y8PI13)
  FMN + ATP + H(+) = FAD + diphosphate [RHEA:17237]
  riboflavin + ATP = FMN + ADP + H(+) [RHEA:14357]
